Peptidyl-diphthamide biosynthesis in Haloarcula vallismortis ATCC 29715

Class: Protein modification. Proteins placed by automatic annotation (unreviewed entries).

Member: diphthine synthase (EC 2.1.1.98). Genes: dphB (C437_06733, M0JJ09)
  2-[(3S)-amino-3-carboxypropyl]-L-histidyl-[translation elongation factor 2] + 3 S-adenosyl-L-methionine = diphthine-[translation elongation factor 2] + 3 S-adenosyl-L-homocysteine + 3 H(+) [RHEA:36415]
Member: 2-(3-amino-3-carboxypropyl)histidine synthase (EC 2.5.1.108). Genes: C437_01917 (M0JQC8)
  L-histidyl-[translation elongation factor 2] + S-adenosyl-L-methionine = 2-[(3S)-amino-3-carboxypropyl]-L-histidyl-[translation elongation factor 2] + S-methyl-5'-thioadenosine + H(+) [RHEA:36783]
